Glycolysis in Pseudorhizobium banfieldiae NT-26

Genome GCF_000967425.1 (Alphaproteobacteria); 12 of 18 orthologous groups present.

- Glk, Glucokinase (COG0837; EC 2.7.1.2): NT26_RS19440 (WP_052642408.1, 340 aa)
  D-glucose + ATP = D-glucose 6-phosphate + ADP + H(+)
- Pgi, Glucose-6-phosphate isomerase (COG0166; EC 5.3.1.9): NT26_RS00315 (WP_052636702.1, 541 aa)
  alpha-D-glucose 6-phosphate = beta-D-fructose 6-phosphate
- PfkA, 6-phosphofructokinase, ATP- or PPi-dependent (COG0205; EC 2.7.1.11;EC 2.7.1.90): NT26_RS10370 (WP_052638735.1, 403 aa)
  beta-D-fructose 6-phosphate + ATP = beta-D-fructose 1,6-bisphosphate + ADP + H(+); beta-D-fructose 6-phosphate + diphosphate = beta-D-fructose 1,6-bisphosphate + phosphate + H(+)
- RbsK, 6-phosphofructokinase, ribokinase family (COG0524; EC 2.7.1.11): NT26_RS00190 (WP_052636660.1, 299 aa), NT26_RS00310 (WP_052636700.1, 316 aa), NT26_RS09075 (WP_052638475.1, 313 aa), NT26_RS11555 (WP_052638963.1, 303 aa), NT26_RS15475 (WP_052642242.1, 651 aa), NT26_RS19260 (WP_052641161.1, 330 aa)
  beta-D-fructose 6-phosphate + ATP = beta-D-fructose 1,6-bisphosphate + ADP + H(+)
- Fba, Fructose bisphosphate aldolase, class II (COG0191; EC 4.1.2.13): NT26_RS03255 (WP_052637342.1, 359 aa)
  beta-D-fructose 1,6-bisphosphate = D-glyceraldehyde 3-phosphate + dihydroxyacetone phosphate
- Fba1, Fructose bisphosphate aldolase, class I (COG3588; EC 4.1.2.13): NT26_RS12865 (WP_052639252.1, 298 aa)
  beta-D-fructose 1,6-bisphosphate = D-glyceraldehyde 3-phosphate + dihydroxyacetone phosphate
- TpiA, Triosephosphate isomerase (COG0149; EC 5.3.1.1): NT26_RS08445 (WP_052638364.1, 256 aa)
  D-glyceraldehyde 3-phosphate = dihydroxyacetone phosphate
- GapA, Glyceraldehyde-3-phosphate dehydrogenase (COG0057; EC 1.2.1.12): NT26_RS12850 (WP_052639248.1, 334 aa)
  D-glyceraldehyde 3-phosphate + phosphate + NAD(+) = (2R)-3-phospho-glyceroyl phosphate + NADH + H(+)
- Pgk, 3-phosphoglycerate kinase (COG0126; EC 2.7.2.3): NT26_RS12860 (WP_052639250.1, 398 aa)
  (2R)-3-phosphoglycerate + ATP = (2R)-3-phospho-glyceroyl phosphate + ADP
- GpmA, Phosphoglycerate mutase, BPG-dependent (COG0588; EC 5.4.2.11): NT26_RS19425 (WP_052641219.1, 211 aa)
  (2R)-2-phosphoglycerate = (2R)-3-phosphoglycerate
- Eno, Enolase (COG0148; EC 4.2.1.11): NT26_RS07735 (WP_052638233.1, 424 aa)
  (2R)-2-phosphoglycerate = phosphoenolpyruvate + H2O
- PykF, Pyruvate kinase (COG0469; EC 2.7.1.40): NT26_RS12970 (WP_052639292.1, 479 aa)
  pyruvate + ATP = phosphoenolpyruvate + ADP + H(+)
Not found in this genome: Hxk (COG5026), OxdD (COG2140), Pfk2 (COG4809), FbaB (COG1830), GpmI (COG0696), ApgM (COG3635)
